L-homocysteine biosynthesis in Thauera humireducens

Class: Amino-acid biosynthesis. Proteins placed by automatic annotation (unreviewed entries).

Sub-pathway: L-homocysteine from S-adenosyl-L-homocysteine
Step 1 of 1: adenosylhomocysteinase (EC 3.13.2.1). Genes: ahcY (AC731_013420, A0A127K7H4)
  S-adenosyl-L-homocysteine + H2O = L-homocysteine + adenosine [RHEA:21708]
